Ribosome - Nasonia vitripennis (jewel wasp)
KEGG pathway nvi03010
Organism: Nasonia vitripennis (jewel wasp) (Eukaryotes > Animals > Insects > Hymenoptera)
The steps and any description are KEGG's general ones. This genome's genes are matched to them by orthology.
Class: Genetic Information Processing > Translation

## Genes
- 116417854: small subunit ribosomal RNA [K01979]
- 116417855: small subunit ribosomal RNA [K01979]
- 116417857: small subunit ribosomal RNA [K01979]
- 116417858: small subunit ribosomal RNA [K01979]
- 116417859: small subunit ribosomal RNA [K01979]
- 116417860: small subunit ribosomal RNA [K01979]
- 116417861: small subunit ribosomal RNA [K01979]
- 116417862: small subunit ribosomal RNA [K01979]
- 116417863: small subunit ribosomal RNA [K01979]
- 116417865: small subunit ribosomal RNA [K01979]
- 116417866: small subunit ribosomal RNA [K01979]
- 116418075: small subunit ribosomal RNA [K01979]
- 116418076: small subunit ribosomal RNA [K01979]
- 116418077: small subunit ribosomal RNA [K01979]
- 116418078: small subunit ribosomal RNA [K01979]
- 116418079: small subunit ribosomal RNA [K01979]
- 116418080: small subunit ribosomal RNA [K01979]
- 116418081: small subunit ribosomal RNA [K01979]
- 116418082: small subunit ribosomal RNA [K01979]
- 116418084: small subunit ribosomal RNA [K01979]
- 116418085: small subunit ribosomal RNA [K01979]
- 116418086: small subunit ribosomal RNA [K01979]
- 116418087: small subunit ribosomal RNA [K01979]
- 116418088: small subunit ribosomal RNA [K01979]
- 116418089: small subunit ribosomal RNA [K01979]
- 116418125: small subunit ribosomal RNA [K01979]
- 116418133: small subunit ribosomal RNA [K01979]
- 116418134: small subunit ribosomal RNA [K01979]
- 116418135: small subunit ribosomal RNA [K01979]
- 116418136: small subunit ribosomal RNA [K01979]
- 116418137: small subunit ribosomal RNA [K01979]
- 116418138: small subunit ribosomal RNA [K01979]
- 116418140: small subunit ribosomal RNA [K01979]
- 116418141: small subunit ribosomal RNA [K01979]
- 116418168: small subunit ribosomal RNA [K01979]
- 116418173: small subunit ribosomal RNA [K01979]
- 116418174: small subunit ribosomal RNA [K01979]
- 116418176: small subunit ribosomal RNA [K01979]
- 116418184: small subunit ribosomal RNA [K01979]
- 116418185: small subunit ribosomal RNA [K01979]
- 116418186: small subunit ribosomal RNA [K01979]
- 116418196: small subunit ribosomal RNA [K01979]
- 116418198: small subunit ribosomal RNA [K01979]
- 116418202: small subunit ribosomal RNA [K01979]
- 116418203: small subunit ribosomal RNA [K01979]
- 116418204: small subunit ribosomal RNA [K01979]
- 116418205: small subunit ribosomal RNA [K01979]
- 116418206: small subunit ribosomal RNA [K01979]
- 116418207: small subunit ribosomal RNA [K01979]
- 116418227: small subunit ribosomal RNA [K01979]
- 116418230: small subunit ribosomal RNA [K01979]
- 116418240: small subunit ribosomal RNA [K01979]
- 116418241: small subunit ribosomal RNA [K01979]
- 116418242: small subunit ribosomal RNA [K01979]
- 116418243: small subunit ribosomal RNA [K01979]
- 116418244: small subunit ribosomal RNA [K01979]
- 116418245: small subunit ribosomal RNA [K01979]
- 116418246: small subunit ribosomal RNA [K01979]
- 116418262: small subunit ribosomal RNA [K01979]
- 116418265: small subunit ribosomal RNA [K01979]
- 116418297: small subunit ribosomal RNA [K01979]
- 116418090: large subunit ribosomal RNA [K01982]
- 116418092: large subunit ribosomal RNA [K01982]
- 116418093: large subunit ribosomal RNA [K01982]
- 116418095: large subunit ribosomal RNA [K01982]
- 116418096: large subunit ribosomal RNA [K01982]
- 116418097: large subunit ribosomal RNA [K01982]
- 116418098: large subunit ribosomal RNA [K01982]
- 116418126: large subunit ribosomal RNA [K01982]
- 116418142: large subunit ribosomal RNA [K01982]
- 116418143: large subunit ribosomal RNA [K01982]
- 116418144: large subunit ribosomal RNA [K01982]
- 116418145: large subunit ribosomal RNA [K01982]
- 116418146: large subunit ribosomal RNA [K01982]
- 116418148: large subunit ribosomal RNA [K01982]
- 116418169: large subunit ribosomal RNA [K01982]
- 116418187: large subunit ribosomal RNA [K01982]
- 116418188: large subunit ribosomal RNA [K01982]
- 116418208: large subunit ribosomal RNA [K01982]
- 116418209: large subunit ribosomal RNA [K01982]
- 116418210: large subunit ribosomal RNA [K01982]
- 116418212: large subunit ribosomal RNA [K01982]
- 116418228: large subunit ribosomal RNA [K01982]
- 116418231: large subunit ribosomal RNA [K01982]
- 116418248: large subunit ribosomal RNA [K01982]
- 116418249: large subunit ribosomal RNA [K01982]
- 116418250: large subunit ribosomal RNA [K01982]
- 116418263: large subunit ribosomal RNA [K01982]
- 116416033: 5S ribosomal RNA [K01981]
- 116416034: 5S ribosomal RNA [K01981]
- 116416035: 5S ribosomal RNA [K01981]
- 116416036: 5S ribosomal RNA [K01981]
- 116416037: 5S ribosomal RNA [K01981]
- 116416038: 5S ribosomal RNA [K01981]
- 116416039: 5S ribosomal RNA [K01981]
- 116416040: 5S ribosomal RNA [K01981]
- 116416041: 5S ribosomal RNA [K01981]
- 116416042: 5S ribosomal RNA [K01981]
- 116416043: 5S ribosomal RNA [K01981]
- 116416044: 5S ribosomal RNA [K01981]
- 116416045: 5S ribosomal RNA [K01981]
- 116416046: 5S ribosomal RNA [K01981]
- 116416047: 5S ribosomal RNA [K01981]
- 116416048: 5S ribosomal RNA [K01981]
- 116416049: 5S ribosomal RNA [K01981]
- 116416050: 5S ribosomal RNA [K01981]
- 116416051: 5S ribosomal RNA [K01981]
- 116416673: 5S ribosomal RNA [K01981]
- 116416830: 5S ribosomal RNA [K01981]
- 116416987: 5S ribosomal RNA [K01981]
- 116416993: 5S ribosomal RNA [K01981]
- 116416994: 5S ribosomal RNA [K01981]
- 116416995: 5S ribosomal RNA [K01981]
- 116416996: 5S ribosomal RNA [K01981]
- 116417293: 5S ribosomal RNA [K01981]
- 116417471: 5S ribosomal RNA [K01981]
- 116417472: 5S ribosomal RNA [K01981]
- 116417473: 5S ribosomal RNA [K01981]
- 116417474: 5S ribosomal RNA [K01981]
- 116417475: 5S ribosomal RNA [K01981]
- 116417476: 5S ribosomal RNA [K01981]
- 116417477: 5S ribosomal RNA [K01981]
- 116417478: 5S ribosomal RNA [K01981]
- 116417479: 5S ribosomal RNA [K01981]
- 116417480: 5S ribosomal RNA [K01981]
- 116417481: 5S ribosomal RNA [K01981]
- 116417482: 5S ribosomal RNA [K01981]
- 116417488: 5S ribosomal RNA [K01981]
- 116417499: 5S ribosomal RNA [K01981]
- 116417503: 5S ribosomal RNA [K01981]
- 116417504: 5S ribosomal RNA [K01981]
- 116417505: 5S ribosomal RNA [K01981]
- 116417506: 5S ribosomal RNA [K01981]
- 116417507: 5S ribosomal RNA [K01981]
- 116417508: 5S ribosomal RNA [K01981]
- 116417509: 5S ribosomal RNA [K01981]
- 116417510: 5S ribosomal RNA [K01981]
- 116417511: 5S ribosomal RNA [K01981]
- 116417512: 5S ribosomal RNA [K01981]
- 116417513: 5S ribosomal RNA [K01981]
- 116417514: 5S ribosomal RNA [K01981]
- 116417515: 5S ribosomal RNA [K01981]
- 116417516: 5S ribosomal RNA [K01981]
- 116417517: 5S ribosomal RNA [K01981]
- 116417518: 5S ribosomal RNA [K01981]
- 116417519: 5S ribosomal RNA [K01981]
- 116417520: 5S ribosomal RNA [K01981]
- 116417521: 5S ribosomal RNA [K01981]
- 116417522: 5S ribosomal RNA [K01981]
- 116417523: 5S ribosomal RNA [K01981]
- 116417524: 5S ribosomal RNA [K01981]
- 116417525: 5S ribosomal RNA [K01981]
- 116417526: 5S ribosomal RNA [K01981]
- 116417527: 5S ribosomal RNA [K01981]
- 116417528: 5S ribosomal RNA [K01981]
- 116417529: 5S ribosomal RNA [K01981]
- 116417530: 5S ribosomal RNA [K01981]
- 116417531: 5S ribosomal RNA [K01981]
- 116417532: 5S ribosomal RNA [K01981]
- 116417533: 5S ribosomal RNA [K01981]
- 116417534: 5S ribosomal RNA [K01981]
- 116417535: 5S ribosomal RNA [K01981]
- 116417536: 5S ribosomal RNA [K01981]
- 116417537: 5S ribosomal RNA [K01981]
- 116417538: 5S ribosomal RNA [K01981]
- 116417539: 5S ribosomal RNA [K01981]
- 116417540: 5S ribosomal RNA [K01981]
- 116417541: 5S ribosomal RNA [K01981]
- 116417542: 5S ribosomal RNA [K01981]
- 116417543: 5S ribosomal RNA [K01981]
- 116417544: 5S ribosomal RNA [K01981]
- 116417545: 5S ribosomal RNA [K01981]
- 116417546: 5S ribosomal RNA [K01981]
- 116417547: 5S ribosomal RNA [K01981]
- 116417548: 5S ribosomal RNA [K01981]
- 116417669: 5S ribosomal RNA [K01981]
- 116417841: 5.8S ribosomal RNA [K01986]
- 116417842: 5.8S ribosomal RNA [K01986]
- 116417843: 5.8S ribosomal RNA [K01986]
- 116417844: 5.8S ribosomal RNA [K01986]
- 116417845: 5.8S ribosomal RNA [K01986]
- 116417846: 5.8S ribosomal RNA [K01986]
- 116417847: 5.8S ribosomal RNA [K01986]
- 116417848: 5.8S ribosomal RNA [K01986]
- 116417849: 5.8S ribosomal RNA [K01986]
- 116417850: 5.8S ribosomal RNA [K01986]
- 116417851: 5.8S ribosomal RNA [K01986]
- 116417852: 5.8S ribosomal RNA [K01986]
- 116417853: 5.8S ribosomal RNA [K01986]
- 116417864: 5.8S ribosomal RNA [K01986]
- 116417867: 5.8S ribosomal RNA [K01986]
- 116417873: 5.8S ribosomal RNA [K01986]
- 116418061: 5.8S ribosomal RNA [K01986]
- 116418062: 5.8S ribosomal RNA [K01986]
- 116418063: 5.8S ribosomal RNA [K01986]
- 116418064: 5.8S ribosomal RNA [K01986]
- 116418065: 5.8S ribosomal RNA [K01986]
- 116418066: 5.8S ribosomal RNA [K01986]
- 116418067: 5.8S ribosomal RNA [K01986]
- 116418068: 5.8S ribosomal RNA [K01986]
- 116418069: 5.8S ribosomal RNA [K01986]
- 116418070: 5.8S ribosomal RNA [K01986]
- 116418071: 5.8S ribosomal RNA [K01986]
- 116418072: 5.8S ribosomal RNA [K01986]
- 116418073: 5.8S ribosomal RNA [K01986]
- 116418074: 5.8S ribosomal RNA [K01986]
- 116418083: 5.8S ribosomal RNA [K01986]
- 116418091: 5.8S ribosomal RNA [K01986]
- 116418103: 5.8S ribosomal RNA [K01986]
- 116418124: 5.8S ribosomal RNA [K01986]
- 116418129: 5.8S ribosomal RNA [K01986]
- 116418130: 5.8S ribosomal RNA [K01986]
- 116418131: 5.8S ribosomal RNA [K01986]
- 116418132: 5.8S ribosomal RNA [K01986]
- 116418139: 5.8S ribosomal RNA [K01986]
- 116418149: 5.8S ribosomal RNA [K01986]
- 116418150: 5.8S ribosomal RNA [K01986]
- 116418151: 5.8S ribosomal RNA [K01986]
- 116418167: 5.8S ribosomal RNA [K01986]
- 116418171: 5.8S ribosomal RNA [K01986]
- 116418172: 5.8S ribosomal RNA [K01986]
- 116418175: 5.8S ribosomal RNA [K01986]
- 116418183: 5.8S ribosomal RNA [K01986]
- 116418193: 5.8S ribosomal RNA [K01986]
- 116418194: 5.8S ribosomal RNA [K01986]
- 116418195: 5.8S ribosomal RNA [K01986]
- 116418197: 5.8S ribosomal RNA [K01986]
- 116418200: 5.8S ribosomal RNA [K01986]
- 116418201: 5.8S ribosomal RNA [K01986]
- 116418211: 5.8S ribosomal RNA [K01986]
- 116418215: 5.8S ribosomal RNA [K01986]
- 116418216: 5.8S ribosomal RNA [K01986]
- 116418217: 5.8S ribosomal RNA [K01986]
- 116418226: 5.8S ribosomal RNA [K01986]
- 116418229: 5.8S ribosomal RNA [K01986]
- 116418237: 5.8S ribosomal RNA [K01986]
- 116418238: 5.8S ribosomal RNA [K01986]
- 116418239: 5.8S ribosomal RNA [K01986]
- 116418247: 5.8S ribosomal RNA [K01986]
- 116418254: 5.8S ribosomal RNA [K01986]
- 116418255: 5.8S ribosomal RNA [K01986]
- 116418256: 5.8S ribosomal RNA [K01986]
- 116418261: 5.8S ribosomal RNA [K01986]
- 116418264: 5.8S ribosomal RNA [K01986]
- 116418296: 5.8S ribosomal RNA [K01986]
- sta (100116902): 40S ribosomal protein SA [K02998]
- RpS2 (100115790): 40S ribosomal protein S2 [K02981]
- RpS3 (100114225): 40S ribosomal protein S3 [K02985]
- RpS3A (100115751): 40S ribosomal protein S3a [K02984]
- RpS4 (100115802): 40S ribosomal protein S4 [K02987]
- RpS5a (100114592): 40S ribosomal protein S5 isoform X3 [K02989]
- RpS6 (100118087): 40S ribosomal protein S6 [K02991]
- RpS7 (100114772): 40S ribosomal protein S7 isoform X1 [K02993]
- RpS8 (100117715): 40S ribosomal protein S8 [K02995]
- RpS9 (100115465): 40S ribosomal protein S9 [K02997]
- RpS10b (100117021): 40S ribosomal protein S10 [K02947]
- RpS11 (100113518): 40S ribosomal protein S11 [K02949]
- RpS12 (100114141): 40S ribosomal protein S12 [K02951]
- RpS13 (103316998): 40S ribosomal protein S13 [K02953]
- Rps14 (100118332): 40S ribosomal protein S14a [K02955]
- RpS15 (100113507): 40S ribosomal protein S15 [K02958]
- 100113931: 40S ribosomal protein S15Aa [K02957]
- RpS16 (100680414): 40S ribosomal protein S16 [K02960]
- RpS17 (100115357): 40S ribosomal protein S17 [K02962]
- RpS18 (100117049): 40S ribosomal protein S18 isoform X1 [K02964]
- RpS19a (100113728): 40S ribosomal protein S19 [K02966]
- 100115087: 40S ribosomal protein S20-like [K02969]
- 100679827: 40S ribosomal protein S20-like [K02969]
- RpS21 (100114107): 40S ribosomal protein S21 [K02971]
- RpS23 (100118869): 40S ribosomal protein S23 [K02973]
- RpS24 (100122507): 40S ribosomal protein S24 isoform X1 [K02974]
- RpS25 (100116025): 40S ribosomal protein S25 [K02975]
- RpS26 (100121670): 40S ribosomal protein S26 [K02976]
- RpS27 (100678865): 40S ribosomal protein S27 [K02978]
- RpS27A (100115365): ubiquitin-40S ribosomal protein S27a [K02977]
- RpS28b (100114027): 40S ribosomal protein S28 [K02979]
- RpS29 (100113570): 40S ribosomal protein S29 [K02980]
- RpS30 (100115833): uncharacterized protein LOC100115833 [K02983]
- Rack1 (100117752): guanine nucleotide-binding protein subunit beta-like protein [K14753]
- mRpS2 (100119758): 28S ribosomal protein S2, mitochondrial [K02967]
- mRpS5 (100117516): 28S ribosomal protein S5, mitochondrial [K02988]
- 107981395: LOW QUALITY PROTEIN: putative 28S ribosomal protein S5, mitochondrial [K02988]
- mRpS6 (100123554): probable 28S ribosomal protein S6, mitochondrial [K02990]
- mRpS7 (100121598): 28S ribosomal protein S7, mitochondrial [K02992]
- mRpS9 (100120356): 28S ribosomal protein S9, mitochondrial [K02996]
- mRpS10 (103316051): 28S ribosomal protein S10, mitochondrial isoform X2 [K02946]
- mRpS11 (100116681): 28S ribosomal protein S11, mitochondrial [K02948]
- tko (100122968): 40S ribosomal protein S12, mitochondrial [K02950]
- mRpS14 (100119880): 28S ribosomal protein S14, mitochondrial [K02954]
- bonsai (100119955): 28S ribosomal protein S15, mitochondrial [K02956]
- mRpS16 (107981558): probable 28S ribosomal protein S16, mitochondrial isoform X1 [K02959]
- mRpS17 (100120627): 28S ribosomal protein S17, mitochondrial [K02961]
- mRpS18A (100115506): 39S ribosomal protein S18a, mitochondrial [K02963]
- mRpS18C (100119078): 28S ribosomal protein S18c, mitochondrial [K02963]
- mRpS21 (100678278): 28S ribosomal protein S21, mitochondrial [K02970]
- Pyroxd1 (100122278): 28S ribosomal protein S18b, mitochondrial isoform X2 [K16174]
- mRpS22 (100119211): 28S ribosomal protein S22, mitochondrial [K17401]
- mRpS23 (100122842): 28S ribosomal protein S23, mitochondrial [K17402]
- mRpS24 (100114501): 28S ribosomal protein S24, mitochondrial isoform X1 [K17403]
- mRpS25 (100114094): probable 28S ribosomal protein S25, mitochondrial [K17404]
- mRpS26 (100116160): probable 28S ribosomal protein S26, mitochondrial [K17405]
- 100117334: uncharacterized protein LOC100117334 [K17406]
- mRpS28 (100116984): 28S ribosomal protein S28, mitochondrial [K17407]
- mRpS29 (100124263): 28S ribosomal protein S29, mitochondrial [K17408]
- mRpS30 (100120631): 28S ribosomal protein S30, mitochondrial [K17409]
- mRpS31 (100119163): 28S ribosomal protein S31, mitochondrial [K17410]
- mRpS33 (100124178): 28S ribosomal protein S33, mitochondrial [K17411]
- mRpS34 (107980955): uncharacterized protein LOC107980955 [K17412]
- mRpS35 (100120438): 28S ribosomal protein S35, mitochondrial [K17413]
- 100117455: 28S ribosomal protein S36, mitochondrial isoform X1 [K17414]
- 100120255: coiled-coil-helix-coiled-coil-helix domain-containing protein 1 [K27290]
- 100679774: uncharacterized protein LOC100679774 [K16830]
- 100121935: protein PTCD3 homolog, mitochondrial [K17659]
- RpL3 (100120962): 60S ribosomal protein L3 [K02925]
- RpL4 (100114585): 60S ribosomal protein L4 [K02930]
- RpL5 (100677913): 60S ribosomal protein L5 [K02932]
- RpL6 (100119262): ribosomal protein L6 [K02934]
- RpL7 (100122272): 60S ribosomal protein L7 isoform X2 [K02937]
- RpL7A (100114835): ribosomal protein L7A [K02936]
- RpL8 (100118050): 60S ribosomal protein L8 [K02938]
- RpL9 (100677962): 60S ribosomal protein L9 [K02940]
- RpL10 (100120189): 60S ribosomal protein L10 [K02866]
- RpL10Ab (100115429): 60S ribosomal protein L10a [K02865]
- RpL11 (100123320): 60S ribosomal protein L11 [K02868]
- RpL12 (100117287): 60S ribosomal protein L12 [K02870]
- RpL13 (100116342): 60S ribosomal protein L13 [K02873]
- RpL13A (100118263): 60S ribosomal protein L13a [K02872]
- RpL14 (100122306): 60S ribosomal protein L14 isoform X1 [K02875]
- RpL15 (100115408): 60S ribosomal protein L15 [K02877]
- RpL17 (100118206): 60S ribosomal protein L17 [K02880]
- RpL18 (103315334): 60S ribosomal protein L18 [K02883]
- RpL18A (100117500): 60S ribosomal protein L18a isoform X1 [K02882]
- RpL19 (100122206): 60S ribosomal protein L19 [K02885]
- RpL21 (100115144): 60S ribosomal protein L21 [K02889]
- 100115956: 60S ribosomal protein L22 [K02891]
- RpL23 (100118197): 60S ribosomal protein L23 [K02894]
- RpL23A (100119686): 60S ribosomal protein L23a [K02893]
- RpL24-like (100117175): probable ribosome biogenesis protein RLP24 [K02896]
- RpL24 (100118205): 60S ribosomal protein L24 [K02896]
- RpL26 (100119535): 60S ribosomal protein L26 [K02898]
- RpL27 (100114558): 60S ribosomal protein L27 [K02901]
- RpL27A (100122886): 60S ribosomal protein L27a [K02900]
- RpL28 (100113783): 60S ribosomal protein L28 [K02903]
- RpL29 (100115975): 60S ribosomal protein L29 [K02905]
- RpL30 (100119002): 60S ribosomal protein L30 [K02908]
- RpL31 (100117921): 60S ribosomal protein L31 [K02910]
- RpL32 (100115795): 60S ribosomal protein L32 [K02912]
- 100113629: 60S ribosomal protein L34 [K02915]
- RpL35 (100121722): 60S ribosomal protein L35 [K02918]
- RpL35A (100123262): 60S ribosomal protein L35a [K02917]
- RpL36 (100118462): 60S ribosomal protein L36 isoform X1 [K02920]
- RpL37a (100119072): 60S ribosomal protein L37 [K02922]
- RpL37A (100118269): 60S ribosomal protein L37a isoform X2 [K02921]
- RpL38 (100118041): 60S ribosomal protein L38 isoform X2 [K02923]
- RpL39 (100118188): ribosomal protein L39 [K02924]
- RpL40 (100115892): ubiquitin-60S ribosomal protein L40 [K02927]
- RpL41 (100191000): ribosomal protein L41 [K02928]
- RpL36A (100118856): 60S ribosomal protein L44 isoform X1 [K02929]
- RpLP0 (100114285): 60S acidic ribosomal protein P0 [K02941]
- RpLP1 (100117550): 60S acidic ribosomal protein P1 [K02942]
- RpLP2 (100118234): 60S acidic ribosomal protein P2 [K02943]
- mRpL1 (100122067): 39S ribosomal protein L1, mitochondrial [K02863]
- mRpL2 (100117582): 39S ribosomal protein L2, mitochondrial [K02886]
- mRpL3 (100116302): 39S ribosomal protein L3, mitochondrial [K02906]
- mRpL4 (100114767): 39S ribosomal protein L4, mitochondrial [K02926]
- mRpL9 (100116432): 39S ribosomal protein L9, mitochondrial [K02939]
- mRpL11 (100114426): 39S ribosomal protein L11, mitochondrial [K02867]
- mRpL12 (100118391): mitochondrial ribosomal protein L12 [K02935]
- mRpL13 (100124118): 39S ribosomal protein L13, mitochondrial [K02871]
- mRpL14 (100115115): 39S ribosomal protein L14, mitochondrial [K02874]
- mRpL15 (100122526): 39S ribosomal protein L15, mitochondrial [K02876]
- mRpL16 (100114348): 39S ribosomal protein L16, mitochondrial [K02878]
- mRpL17 (100499161): 39S ribosomal protein L17, mitochondrial [K02879]
- mRpL18 (103317238): 39S ribosomal protein L18, mitochondrial [K02881]
- mRpL19 (100121705): 39S ribosomal protein L19, mitochondrial isoform X1 [K02884]
- mRpL20 (100114752): 39S ribosomal protein L20, mitochondrial [K02887]
- mRpL22 (100118955): 39S ribosomal protein L22, mitochondrial [K02890]
- mRpL23 (100113938): 39S ribosomal protein L23, mitochondrial [K02892]
- mRpL24 (100118728): probable 39S ribosomal protein L24, mitochondrial [K02895]
- mRpL27 (100113994): 50S ribosomal protein L27 [K02899]
- mRpL28 (100121261): 39S ribosomal protein L28, mitochondrial [K02902]
- mRpL30 (100118453): 39S ribosomal protein L30, mitochondrial [K02907]
- mRpL32 (103316732): 39S ribosomal protein L32, mitochondrial [K02911]
- mRpL34 (116417806): 50S ribosomal protein L34 [K02914]
- mRpL35 (100678189): 39S ribosomal protein L35, mitochondrial [K02916]
- mRpL36 (100114144): uncharacterized protein LOC100114144 [K02919]
- mRpL37 (100120662): mitochondrial ribosomal protein L37 [K17418]
- mRpL38 (100120696): 39S ribosomal protein L38, mitochondrial [K17419]
- mRpL39 (100115785): 39S ribosomal protein L39, mitochondrial [K17420]
- mRpL40 (100120606): 39S ribosomal protein L40, mitochondrial [K17421]
- mRpL42 (100124105): 39S ribosomal protein L42, mitochondrial [K17423]
- mRpL43 (100121818): 39S ribosomal protein L43, mitochondrial [K17424]
- mRpL44 (100117485): 39S ribosomal protein L44, mitochondrial [K17425; EC 3.1.26.-]
- mRpL45 (100679739): probable 39S ribosomal protein L45, mitochondrial [K17426]
- mRpL46 (100678087): 39S ribosomal protein L46, mitochondrial [K17427]
- mRpL47 (100118374): 39S ribosomal protein L47, mitochondrial isoform X1 [K17428]
- mRpL48 (100123145): probable 28S ribosomal protein S10, mitochondrial [K17429]
- mRpL49 (100122768): probable 39S ribosomal protein L49, mitochondrial isoform X1 [K17430]
- mRpL50 (100120643): uncharacterized protein LOC100120643 [K17431]
- mRpL51 (100114556): 39S ribosomal protein L51, mitochondrial [K17432]
- mRpL52 (100116448): 39S ribosomal protein L52, mitochondrial [K17433]
- mRpL53 (100499173): 39S ribosomal protein L53, mitochondrial [K17434]
- mRpL54 (107981070): 39S ribosomal protein L54, mitochondrial [K17435]
- 100122800: ribosomal protein 63, mitochondrial [K29076]
- 100118054: peptidyl-tRNA hydrolase ICT1, mitochondrial [K15033; EC 3.1.1.29]
- CRIF (100119516): growth arrest and DNA-damage-inducible, gamma interacting protein 1 [K29077]
